MapMan bin: DNA damage response > homologous recombination repair (HR) > DNA resection MRE11-RAD50-NBS1 (MRN) complex > component NBS1
Species: Setaria viridis
Database: MapMan bin assignment (PLAZA 5.0)
Identifier: 14.3.3.3
Parent bin: DNA damage response > homologous recombination repair (HR) > DNA resection MRE11-RAD50-NBS1 (MRN) complex

Genes assigned to this bin (1):
- LOC117838720 (nibrin homolog)
